Polyketide sugar unit biosynthesis - Bradyrhizobium dasycarpae
KEGG pathway bdy00523
Organism: Bradyrhizobium dasycarpae (Prokaryotes > Bacteria > Alphaproteobacteria > Bradyrhizobium)
Projected from a reference pathway through KEGG orthologs, so not all of it need apply to this organism.
Only part of this genome's gene assignments is listed here.
Class: Metabolism > Metabolism of terpenoids and polyketides

## Reactions
* dTDP-glucose => dTDP-4-oxo-6-deoxy-D-glucose. dTDP-glucose <=> dTDP-4-oxo-6-deoxy-D-glucose + H2O (R06513, EC 4.2.1.46). Catalysed by dTDP-glucose 4,6-dehydratase: rfbB (ACETMP_09780).
* dTDP-glucose => dTDP-D-glucuronate. dTDP-glucose + 2 NAD+ + H2O <=> dTDP-D-glucuronate + 2 NADH + 2 H+ (R11471, EC 1.1.1.-). Catalysed by dTDP-alpha-D-glucose dehydrogenase: ACETMP_00195.
